Organism: Cardamine hirsuta
Source: MapMan bin assignment (PLAZA 5.0)

Iron/zinc cation transporter (2):
CARHR055860, CARHR143220

Manganese cation transporter (4):
CARHR016780, CARHR073180, CARHR134320, CARHR168380

Zinc cation transporter (7):
CARHR086660, CARHR102570, CARHR122690, CARHR142140, CARHR169240, CARHR172300, CARHR258230

Metal cation transporter (2):
CARHR041760, CARHR041770

MapMan bin: Solute transport > carrier-mediated transport > CDF superfamily > CDF family
Identifier: 24.2.9.2
Parent bin: Solute transport > carrier-mediated transport > CDF superfamily
Child terms with annotated genes: Solute transport > carrier-mediated transport > CDF superfamily > CDF family > iron/zinc cation transporter (Fe/Zn-CDF) (2); Solute transport > carrier-mediated transport > CDF superfamily > CDF family > manganese cation transporter (Mn-CDF) (4); Solute transport > carrier-mediated transport > CDF superfamily > CDF family > zinc cation transporter (Zn-CDF) (7); Solute transport > carrier-mediated transport > CDF superfamily > CDF family > metal cation transporter (2)
